One subsystem of AGORA2 Desmospora sp 8437, a genome-scale metabolic model of Desmospora sp 8437, version 2.01: 3 reactions and 9 genes.

1. Sulfite reductase (ferredoxin), EC 1.8.7.1
   3 Oxidized ferredoxin + 3 H2O + Hydrogen sulfide <-> 3 Reduced ferredoxin + 2 H+ + Sulfite  (cytosol)
   Genes: HMPREF9374_RS17235

2. AMP,sulfite:thioredoxin-disulfide oxidoreductase(adenosine-5-phosphosulfate-forming), EC 1.8.4.10
   H2O + Phosphoadenosine phosphosulfate + Reduced thioredoxin -> AMP + 2 H+ + phosphate + Sulfite + Oxidized thioredoxin  (cytosol)
   Genes: (HMPREF9374_RS17215 or HMPREF9374_RS08440) and (HMPREF9374_RS08440 or HMPREF9374_RS17215)

3. Thioredoxin reductase (EC 1.8.1.9)
   H+ + NADPH + Oxidized thioredoxin <-> NADP+ + Reduced thioredoxin  (cytosol)
   Genes: HMPREF9374_RS16380 or HMPREF9374_RS01875 or HMPREF9374_RS06840 or HMPREF9374_RS05845 or HMPREF9374_RS15935 or HMPREF9374_RS11360

Subsystem: Sulfur metabolism